Organism: Solanum lycopersicum
Source: MapMan bin assignment (MapMan store resource 539)

Genes assigned to this bin (8):
Wfi1, LOC101251928, Solyc07g042460, LOC101253296, Solyc05g025680, Solyc11g072800, LOC101246440, RBOH1

MapMan bin: Redox homeostasis > controlled reactive oxygen generation > NADPH-oxidase (Rboh)
Identifier: 10.1.1
Parent bin: Redox homeostasis > controlled reactive oxygen generation
